One subsystem of 13616 (GEMsforTrophicLevels), a genome-scale metabolic model of Monodelphis domestica: 21 reactions and 22 genes.

1. HMR_3480, EC 6.2.1.24
   AMP + phytanoyl-CoA + PPi <-> ATP + CoA + phytanic acid  (cytosol)
   Genes: SLC27A2
   Evidence: PMID 11356164

2. HMR_3482, EC 6.2.1.24
   AMP + phytanoyl-CoA + PPi <-> ATP + CoA + phytanic acid  (peroxisome)
   Genes: SLC27A2
   Evidence: PMID 11356164, 10198260

3. HMR_3484, EC 1.14.11.18
   AKG + O2 + phytanoyl-CoA -> 2-hydroxyphytanoyl-CoA + CO2 + succinate  (peroxisome)
   Genes: PHYH
   Evidence: PMID 8954107, 16186124, 11555634

4. HMR_3486, EC 4.1.-.-
   2-hydroxyphytanoyl-CoA -> 2(S)-pristanal + formyl-CoA  (peroxisome)
   Genes: ENSMODG00000014566
   Evidence: PMID 10468558, 9166898

5. HMR_3488, EC 1.14.11.18
   2(S)-pristanal + H2O + NAD+ -> (2R,6S,10S)-pristanate + 2 H+ + NADH  (peroxisome)
   Genes: PHYH
   Evidence: PMID 9662422, 11356164

6. HMR_3489, EC 6.2.1.3
   (2R,6S,10S)-pristanate + ATP + CoA <-> (2S)-pristanoyl-CoA + AMP + PPi  (peroxisome)
   Genes: LOC100025546 or SLC27A2 or ACSL1 or LOC100024487 or ACSL5 or ACSL4 or ACSBG1 or ACSL3 or MEIKIN or ENSMODG00000049985
   Evidence: PMID 11356164

7. Alpha-Methylacyl Coenzyme A Racemase, EC 5.1.99.4
   (2R)-pristanoyl-CoA <-> (2S)-pristanoyl-CoA  (peroxisome)
   Genes: AMACR
   Evidence: PMID 11060344, 11060359, 7649182

8. HMR_3498, EC 1.3.3.6
   (2S)-pristanoyl-CoA + O2 -> H2O2 + trans-2,3-dehydropristanoyl-CoA  (peroxisome)
   Genes: ACOX3 or ACOX1
   Evidence: PMID 11356164, 9271077, 8387517, 8943006, 15599942

9. HMR_3501, EC 4.2.1.17
   H2O + trans-2,3-dehydropristanoyl-CoA -> 3-hydroxypristanoyl-CoA  (peroxisome)
   Genes: EHHADH and ECI2 and HADHA and ECI1
   Evidence: PMID 11060359, 16385454, 8902629, 9089413

10. HMR_3503, EC 1.1.1.35, 1.1.1.211
   3-hydroxypristanoyl-CoA + NAD+ -> 3-ketopristanoyl-CoA + H+ + NADH  (peroxisome)
   Genes: EHHADH and HSD17B4 and ACAA1
   Evidence: PMID 11060359, 16385454, 8902629, 9089413

11. 4, 8, 12-Trimethyltridecanoyl Coenzyme A:Propanoyl Coenzyme A C2-4, 8, 12-Trimethyltridecanoyltransferase, EC 2.3.1.154
   3-ketopristanoyl-CoA + CoA -> 4,8,12-trimethyltridecanoyl-CoA + propanoyl-CoA  (peroxisome)
   Genes: MYO5B and ACAA1
   Evidence: PMID 10706581, 16685654

12. HMR_3506, EC 1.3.3.6
   4,8,12-trimethyltridecanoyl-CoA + O2 -> (4R,8R,12R)-trimethyl-(2E)-tridecenoyl-CoA + H2O2  (peroxisome)
   Genes: ACOX3 or ACOX1
   Evidence: PMID 11356164, 9271077, 9469587

13. HMR_3508, EC 4.2.1.17
   (4R,8R,12R)-trimethyl-(2E)-tridecenoyl-CoA + H2O -> 3(R)-hydroxy-(4R,8R,12R)-trimethyl-tridecanoyl-CoA  (peroxisome)
   Genes: EHHADH and ECI2 and HADHA and ECI1
   Evidence: PMID 11060359

14. HMR_3509, EC 1.1.1.35, 1.1.1.211
   3(R)-hydroxy-(4R,8R,12R)-trimethyl-tridecanoyl-CoA + NAD+ -> 3-oxo-(4R,8R,12R)-trimethyl-tridecanoyl-CoA + H+ + NADH  (peroxisome)
   Genes: EHHADH and HSD17B4 and ACAA1
   Evidence: PMID 11060359

15. HMR_3510, EC 2.3.1.16
   3-oxo-(4R,8R,12R)-trimethyl-tridecanoyl-CoA + CoA -> (2R,6R,10R)-trimethyl-hendecanoyl-CoA + acetyl-CoA  (peroxisome)
   Genes: MYO5B and ACAA1
   Evidence: PMID 11060359

16. HMR_3511, EC 5.1.99.4
   (2R,6R,10R)-trimethyl-hendecanoyl-CoA -> (2S,6R,10R)-trimethyl-hendecanoyl-CoA  (peroxisome)
   Genes: AMACR
   Evidence: PMID 11060359

17. HMR_3512, EC 1.3.3.6
   (2S,6R,10R)-trimethyl-hendecanoyl-CoA + O2 -> (2S,6R,10R)-trimethyl-(2E)-hendecenoyl-CoA + H2O2  (peroxisome)
   Genes: ACOX3 or ACOX1
   Evidence: PMID 11356164, 9271077

18. HMR_3513, EC 4.2.1.17
   (2S,6R,10R)-trimethyl-(2E)-hendecenoyl-CoA + H2O -> 3(R)-hydroxy-(2S,6R,10)-trimethyl-hendecanoyl-CoA  (peroxisome)
   Genes: EHHADH and ECI2 and HADHA and ECI1
   Evidence: PMID 11060359

19. HMR_3514, EC 1.1.1.35, 1.1.1.211
   3(R)-hydroxy-(2S,6R,10)-trimethyl-hendecanoyl-CoA + NAD+ -> 3-oxo-(2S,6R,10R)-trimethyl-hendecanoyl-CoA + H+ + NADH  (peroxisome)
   Genes: EHHADH and HSD17B4 and ACAA1
   Evidence: PMID 11060359

20. HMR_3515, EC 2.3.1.154
   3-oxo-(2S,6R,10R)-trimethyl-hendecanoyl-CoA + CoA -> 4(R),8-dimethyl-nonanoyl-CoA + propanoyl-CoA  (peroxisome)
   Genes: MYO5B and ACAA1
   Evidence: PMID 11060359

21. HMR_3493, EC 6.2.1.-
   (2R)-pristanoyl-CoA + AMP + PPi <-> ATP + CoA + pristanic acid  (peroxisome)
   Genes: SLC27A2
   Evidence: PMID 11356164, 10198260

Subsystem: Beta oxidation of phytanic acid (peroxisomal)